# Purine metabolism - Entomospira entomophila
KEGG pathway eet00230
Organism: Entomospira entomophila (Prokaryotes > Bacteria > Spirochaetota > Entomospira)
Genes are placed on KEGG's reference pathway by orthology. The organism may not use every step.
Only part of this genome's gene assignments is listed here.
Class: Metabolism > Nucleotide metabolism

Guanine ribonucleotide biosynthesis, IMP => GDP,GTP (module M00050, partly present)
1) IMP => Xanthosine 5'-phosphate. IMP + NAD+ + H2O <=> Xanthosine 5'-phosphate + NADH + H+ (R01130, EC 1.1.1.205). Catalysed by IMP dehydrogenase: guaB (PVA45_02205).
2) Xanthosine 5'-phosphate => GMP. ATP + Xanthosine 5'-phosphate + Ammonia <=> AMP + Diphosphate + GMP (R01230, EC 6.3.5.2). Catalysed by GMP synthase (glutamine-hydrolysing): guaA (PVA45_04590). Alternatively: ATP + Xanthosine 5'-phosphate + L-Glutamine + H2O <=> AMP + Diphosphate + GMP + L-Glutamate (R01231, EC 6.3.5.2). Catalysed by GMP synthase (glutamine-hydrolysing): guaA.
3) GMP <=> GDP. Reaction R00332.
4) GDP <=> GTP. Reaction R00330.

Adenine ribonucleotide biosynthesis, IMP => ADP,ATP (module M00049, partly present)
1) IMP => N6-(1,2-Dicarboxyethyl)-AMP. Reaction R01135.
2) N6-(1,2-Dicarboxyethyl)-AMP => AMP. N6-(1,2-Dicarboxyethyl)-AMP <=> Fumarate + AMP (R01083, EC 4.3.2.2). Catalysed by adenylosuccinate lyase: purB (PVA45_04615).
3) AMP <=> ADP. ATP + AMP <=> 2 ADP (R00127, EC 2.7.4.3). Catalysed by adenylate kinase: PVA45_03570.
4) ADP <=> ATP. Reaction R00331.

Guanine ribonucleotide degradation, GMP => Urate (module M00959, partly present)
1) GMP => Guanosine. Reaction R01227.
2) Guanosine <=> Guanine. Guanosine + Orthophosphate <=> Guanine + alpha-D-Ribose 1-phosphate (R02147, EC 2.4.2.1). Catalysed by purine-nucleoside phosphorylase: deoD (PVA45_00925).
3) Guanine => Xanthine. Guanine + H2O <=> Xanthine + Ammonia (R01676, EC 3.5.4.3). Catalysed by guanine deaminase: guaD (PVA45_01675).
4) Xanthine => Urate. Reaction R02103 or R02107.

Further reactions
- 1-(5'-Phosphoribosyl)-5-amino-4-(N-succinocarboxamide)-imidazole <=> 1-(5'-Phosphoribosyl)-5-amino-4-imidazolecarboxamide. 1-(5'-Phosphoribosyl)-5-amino-4-(N-succinocarboxamide)-imidazole <=> Fumarate + 1-(5'-Phosphoribosyl)-5-amino-4-imidazolecarboxamide (R04559, EC 4.3.2.2). Catalysed by adenylosuccinate lyase: purB.
- Adenosine => Inosine. Adenosine + H2O <=> Inosine + Ammonia (R01560, EC 3.5.4.4). Catalysed by adenosine deaminase: add (PVA45_02665).
- Inosine <=> Hypoxanthine. Inosine + Orthophosphate <=> Hypoxanthine + alpha-D-Ribose 1-phosphate (R01863, EC 2.4.2.1). Catalysed by purine-nucleoside phosphorylase: deoD.
- D-Ribose 5-phosphate => 5-Phospho-alpha-D-ribose 1-diphosphate. ATP + D-Ribose 5-phosphate <=> AMP + 5-Phospho-alpha-D-ribose 1-diphosphate (R01049, EC 2.7.6.1). Catalysed by ribose-phosphate pyrophosphokinase: prs (PVA45_02125).
- Hypoxanthine => IMP. IMP + Diphosphate <=> Hypoxanthine + 5-Phospho-alpha-D-ribose 1-diphosphate (R01132, EC 2.4.2.8). Catalysed by hypoxanthine phosphoribosyltransferase: hpt (PVA45_03140).
- Adenine <=> Deoxyadenosine. Deoxyadenosine + Orthophosphate <=> Adenine + 2-Deoxy-D-ribose 1-phosphate (R02557, EC 2.4.2.1). Catalysed by purine-nucleoside phosphorylase: deoD.
- dAMP <=> dADP. ATP + dAMP <=> ADP + dADP (R01547, EC 2.7.4.3). Catalysed by adenylate kinase: PVA45_03570.
- Deoxyadenosine => Deoxyinosine. Deoxyadenosine + H2O <=> Deoxyinosine + Ammonia (R02556, EC 3.5.4.4). Catalysed by adenosine deaminase: add.
- Deoxyinosine <=> Hypoxanthine. Deoxyinosine + Orthophosphate <=> Hypoxanthine + 2-Deoxy-D-ribose 1-phosphate (R02748, EC 2.4.2.1). Catalysed by purine-nucleoside phosphorylase: deoD.
- Adenosine <=> Adenine. Adenosine + Orthophosphate <=> Adenine + alpha-D-Ribose 1-phosphate (R01561, EC 2.4.2.1). Catalysed by purine-nucleoside phosphorylase: deoD.
- Xanthine => Xanthosine 5'-phosphate. Xanthosine 5'-phosphate + Diphosphate <=> Xanthine + 5-Phospho-alpha-D-ribose 1-diphosphate (R02142, EC 2.4.2.8). Catalysed by hypoxanthine phosphoribosyltransferase: hpt.
- Xanthosine <=> Xanthine. Xanthosine + Orthophosphate <=> Xanthine + alpha-D-Ribose 1-phosphate (R02297, EC 2.4.2.1). Catalysed by purine-nucleoside phosphorylase: deoD.
- ATP => ADP. ATP + H2O <=> ADP + Orthophosphate (R00086, EC 3.6.1.15). Catalysed by nucleoside-triphosphatase: PVA45_07340.
- ATP => AMP. ATP + H2O <=> AMP + Diphosphate (R00087, EC 3.6.1.9). Catalysed by nucleoside triphosphate diphosphatase: mazG (PVA45_00190).
- Guanine => GMP. GMP + Diphosphate <=> Guanine + 5-Phospho-alpha-D-ribose 1-diphosphate (R01229, EC 2.4.2.8). Catalysed by hypoxanthine phosphoribosyltransferase: hpt.
- dGTP => dGMP. dGTP + H2O <=> dGMP + Diphosphate (R01855, EC 3.6.1.-). Catalysed by XTP/dITP diphosphohydrolase: rdgB (PVA45_00130).
- N6-Succino-2-amino-2'-deoxyadenylate => dZMP. N6-Succino-2-amino-2'-deoxyadenylate <=> dZMP + Fumarate (R12851, EC 4.3.2.2). Catalysed by adenylosuccinate lyase: purB.
- Deoxyguanosine <=> Guanine. Deoxyguanosine + Orthophosphate <=> Guanine + 2-Deoxy-D-ribose 1-phosphate (R01969, EC 2.4.2.1). Catalysed by purine-nucleoside phosphorylase: deoD.
- GTP => GMP. GTP + H2O <=> GMP + Diphosphate (R00426, EC 3.6.1.9). Catalysed by nucleoside triphosphate diphosphatase: mazG.
- ITP => IMP. ITP + H2O <=> IMP + Diphosphate (R00720, EC 3.6.1.66). Catalysed by XTP/dITP diphosphohydrolase: rdgB; nucleoside triphosphate diphosphatase: mazG.
- XTP => Xanthosine 5'-phosphate. XTP + H2O <=> Xanthosine 5'-phosphate + Diphosphate (R02720, EC 3.6.1.66). Catalysed by XTP/dITP diphosphohydrolase: rdgB.
- dITP => 2'-Deoxyinosine 5'-phosphate. dITP + H2O <=> 2'-Deoxyinosine 5'-phosphate + Diphosphate (R03531, EC 3.6.1.66). Catalysed by XTP/dITP diphosphohydrolase: rdgB.

Modules complete in this genome
- PRPP biosynthesis, ribose-5P => PRPP (M00005)
